Flp/Tad pili in Deferribacteraceae bacterium V6Fe1

Genome GCA_022813675.1 (Deferribacterota); 1 of 12 orthologous groups present.

- TadD, Flp/Tad pilus assembly pilotin TadD, contains TPR repeats (COG5010): DSN97_02260 (UOD35182.1, 531 aa), DSN97_04765 (UOD35637.1, 342 aa), DSN97_10615 (UOD34585.1, 312 aa)
Not found in this genome: CpaA (COG4960), CpaB (COG3745), CpaC (COG4964), CpaE (COG4963), CpaF (COG4962), Flp (COG3847), RcpB (COG6008), TadB (COG4965), TadC (COG2064), TadE (COG4961), TadF (COG6007)
